Mismatch repair - Bradyrhizobium guangdongense
KEGG pathway bgq03430
Organism: Bradyrhizobium guangdongense (Prokaryotes > Bacteria > Alphaproteobacteria > Bradyrhizobium)
Derived from the reference map by orthology, which does not show that the pathway is active here.
Class: Genetic Information Processing > Replication and repair

[Genes]
X265_35380: DNA mismatch repair protein MutS [K03555]
X265_31760: DNA mismatch repair endonuclease MutL [K03572]
X265_23120: ATP-dependent helicase [K03657; EC 5.6.2.4]
X265_10395: AAA family ATPase [K03657; EC 5.6.2.4]
X265_31835: exodeoxyribonuclease VII large subunit [K03601; EC 3.1.11.6]
X265_27670: exodeoxyribonuclease VII small subunit [K03602; EC 3.1.11.6]
recJ (X265_18435): single-stranded-DNA-specific exonuclease RecJ [K07462; EC 3.1.-.-]
X265_20085: single-stranded DNA-binding protein [K03111]
X265_20815: DNA polymerase III subunit alpha [K02337; EC 2.7.7.7]
X265_00010: DNA polymerase III subunit beta [K02338; EC 2.7.7.7]
X265_04440: DNA polymerase III subunit gamma/tau [K02343; EC 2.7.7.7]
X265_01100: DNA polymerase III subunit delta [K02340; EC 2.7.7.7]
X265_19320: DNA polymerase III subunit delta' [K02341; EC 2.7.7.7]
X265_27490: exonuclease [K02342; EC 2.7.7.7]
X265_01040: DNA polymerase III subunit epsilon [K02342; EC 2.7.7.7]
X265_17120: DNA polymerase III subunit chi [K02339; EC 2.7.7.7]
X265_10250: DNA ligase (NAD(+)) LigA [K01972; EC 6.5.1.2]
